MapMan bin: Photosynthesis > photophosphorylation > photosystem II > photosynthetic acclimation > regulatory phosphorylation > phosphatase (PBCP)
Species: Brassica napus
Database: MapMan bin assignment (PLAZA 5.0)
Identifier: 1.1.1.5.1.4
Parent bin: Photosynthesis > photophosphorylation > photosystem II > photosynthetic acclimation > regulatory phosphorylation

Genes assigned to this bin (2):
- C04p20410
- A05p15250
